Taurine and hypotaurine metabolism - Pseudomyrmex gracilis (graceful twig ant)
KEGG pathway pgc00430
Organism: Pseudomyrmex gracilis (graceful twig ant) (Eukaryotes > Animals > Insects > Hymenoptera)
Derived from the reference map by orthology, which does not show that the pathway is active here.
Class: Metabolism > Metabolism of other amino acids

Reactions
  L-Cysteine => 3-Sulfino-L-alanine. L-Cysteine + Oxygen <=> 3-Sulfino-L-alanine (R00893, EC 1.13.11.20). Catalysed by cysteine dioxygenase: 109856511.
  L-Cysteate => Taurine. L-Cysteate <=> Taurine + CO2 (R01682, EC 4.1.1.15, 4.1.1.29). Catalysed by glutamate decarboxylase: Gad1 (109852216); sulfinoalanine decarboxylase / aspartate 1-decarboxylase: black (109859029), 109860485.
  Taurine => 5-L-Glutamyl-taurine. (5-L-Glutamyl)-peptide + Taurine <=> Peptide + 5-L-Glutamyl-taurine (R01687, EC 2.3.2.2). Catalysed by gamma-glutamyltranspeptidase / glutathione hydrolase / leukotriene-C4 hydrolase: 109852679, 109855786.
  3-Sulfino-L-alanine => Hypotaurine. 3-Sulfino-L-alanine <=> Hypotaurine + CO2 (R02466, EC 4.1.1.15, 4.1.1.29). Catalysed by glutamate decarboxylase: Gad1; sulfinoalanine decarboxylase / aspartate 1-decarboxylase: black, 109860485.
  Cysteamine => Hypotaurine. Cysteamine + Oxygen <=> Hypotaurine (R02467, EC 1.13.11.19). Catalysed by cysteamine dioxygenase: 109860287.
